# Carbon fixation pathways in prokaryotes - Paenibacillus dendritiformis
KEGG pathway pdy00720
Organism: Paenibacillus dendritiformis (Prokaryotes > Bacteria > Bacilli > Paenibacillus)
Derived from the reference map by orthology, which does not show that the pathway is active here.
Only part of this genome's gene assignments is listed here.
Class: Metabolism > Energy metabolism

Phosphate acetyltransferase-acetate kinase pathway, acetyl-CoA => acetate (module M00579, complete in this genome):
(1) Acetyl-CoA <=> Acetyl phosphate. Acetyl-CoA + Orthophosphate <=> CoA + Acetyl phosphate (R00230, EC 2.3.1.8). Catalysed by putative phosphotransacetylase: QJQ58_07165, QJQ58_11035.
(2) Acetyl phosphate <=> Acetate. ATP + Acetate <=> ADP + Acetyl phosphate (R00315, EC 2.7.2.1). Catalysed by acetate kinase: QJQ58_04435.

Reductive citrate cycle (Arnon-Buchanan cycle) (module M00173, partly present):
(1) Acetyl-CoA => Pyruvate. 2 Reduced ferredoxin + Acetyl-CoA + CO2 + 2 H+ <=> 2 Oxidized ferredoxin + Pyruvate + CoA (R01196, EC 1.2.7.1, 1.2.7.11). Catalysed by pyruvate ferredoxin oxidoreductase alpha subunit: QJQ58_13890; pyruvate ferredoxin oxidoreductase gamma subunit: QJQ58_13895; 2-oxoglutarate/2-oxoacid ferredoxin oxidoreductase subunit alpha: QJQ58_11050; 2-oxoglutarate/2-oxoacid ferredoxin oxidoreductase subunit beta: QJQ58_11045.
(2) Pyruvate => Phosphoenolpyruvate. ATP + Pyruvate + Orthophosphate <=> AMP + Phosphoenolpyruvate + Diphosphate (R00206, EC 2.7.9.1). Catalysed by pyruvate, orthophosphate dikinase: ppdK (QJQ58_29815).
(3) Phosphoenolpyruvate => Oxaloacetate. Orthophosphate + Oxaloacetate <=> H2O + Phosphoenolpyruvate + CO2 (R00345, EC 4.1.1.31). Catalysed by phosphoenolpyruvate carboxylase: ppc (QJQ58_25955).
(4) Oxaloacetate => (S)-Malate. (S)-Malate + NAD+ <=> Oxaloacetate + NADH + H+ (R00342, EC 1.1.1.37). Catalysed by malate dehydrogenase: mdh (QJQ58_00695), mdh (QJQ58_02920).
(5) (S)-Malate <=> Fumarate. (S)-Malate <=> Fumarate + H2O (R01082, EC 4.2.1.2). Catalysed by fumarate hydratase, class I: QJQ58_00740; fumarate hydratase, class II: fumC (QJQ58_10300).
(6) Fumarate <=> Succinate. Quinone + Succinate <=> Hydroquinone + Fumarate (R02164, EC 1.3.5.1). Catalysed by succinate dehydrogenase flavoprotein subunit: sdhA (QJQ58_15420); succinate dehydrogenase iron-sulfur subunit: sdhB (QJQ58_15415).
(7) Succinate => Succinyl-CoA. ATP + Succinate + CoA <=> ADP + Orthophosphate + Succinyl-CoA (R00405, EC 6.2.1.5). Catalysed by succinyl-CoA synthetase alpha subunit: sucD (QJQ58_11520); succinyl-CoA synthetase beta subunit: sucC (QJQ58_11525).
(8) Succinyl-CoA => 2-Oxoglutarate. 2 Reduced ferredoxin + Succinyl-CoA + CO2 + 2 H+ <=> 2 Oxidized ferredoxin + 2-Oxoglutarate + CoA (R01197, EC 1.2.7.11, 1.2.7.3). Catalysed by 2-oxoglutarate/2-oxoacid ferredoxin oxidoreductase subunit alpha: QJQ58_11050; 2-oxoglutarate/2-oxoacid ferredoxin oxidoreductase subunit beta: QJQ58_11045.
(9) 2-Oxoglutarate => Isocitrate. Isocitrate + NADP+ <=> 2-Oxoglutarate + CO2 + NADPH + H+ (R00267, EC 1.1.1.42). Catalysed by isocitrate dehydrogenase: icd (QJQ58_00690).
(10) Isocitrate => cis-Aconitate. Isocitrate <=> cis-Aconitate + H2O (R01900, EC 4.2.1.3). Catalysed by aconitate hydratase A / 2-methylisocitrate dehydratase: acnA (QJQ58_19720).
(11) cis-Aconitate => Citrate. Citrate <=> cis-Aconitate + H2O (R01325, EC 4.2.1.3). Catalysed by aconitate hydratase A / 2-methylisocitrate dehydratase: acnA.
(12) Citrate => (3S)-Citryl-CoA. Reaction R01322.
(13) (3S)-Citryl-CoA => Oxaloacetate + Acetyl-CoA. Reaction R00354.

Further reactions:
* Acetyl-CoA => Malonyl-CoA. ATP + Acetyl-CoA + HCO3- <=> ADP + Orthophosphate + Malonyl-CoA (R00742, EC 6.4.1.2). Catalysed by acetyl-CoA carboxylase, biotin carboxylase subunit: accC (QJQ58_03620), QJQ58_07000; acetyl-CoA carboxylase carboxyl transferase subunit alpha: accA (QJQ58_00645); acetyl-CoA carboxylase carboxyl transferase subunit beta: accD (QJQ58_00640).
* Acetoacetyl-CoA => Acetyl-CoA. 2 Acetyl-CoA <=> CoA + Acetoacetyl-CoA (R00238, EC 2.3.1.9). Catalysed by acetyl-CoA C-acetyltransferase: QJQ58_08180, QJQ58_15995.
* Formate + Tetrahydrofolate => 10-Formyltetrahydrofolate. Tetrahydrofolate + Formate + ATP <=> ADP + Orthophosphate + 10-Formyltetrahydrofolate (R00943, EC 6.3.4.3). Catalysed by formate--tetrahydrofolate ligase: QJQ58_20925.
* 10-Formyltetrahydrofolate => 5,10-Methenyltetrahydrofolate. 5,10-Methenyltetrahydrofolate + H2O <=> 10-Formyltetrahydrofolate + H+ (R01655, EC 3.5.4.9). Catalysed by methylenetetrahydrofolate dehydrogenase (NADP+) / methenyltetrahydrofolate cyclohydrolase: folD (QJQ58_03645).
* 5,10-Methenyltetrahydrofolate => 5,10-Methylenetetrahydrofolate. 5,10-Methylenetetrahydrofolate + NADP+ <=> 5,10-Methenyltetrahydrofolate + NADPH (R01220, EC 1.5.1.5). Catalysed by methylenetetrahydrofolate dehydrogenase (NADP+) / methenyltetrahydrofolate cyclohydrolase: folD.
* Acetate => Acetyl-CoA. ATP + Acetate + CoA <=> AMP + Diphosphate + Acetyl-CoA (R00235, EC 6.2.1.1). Catalysed by acetyl-CoA synthetase: acsA (QJQ58_12340).

Modules complete in this genome:
* Phosphate acetyltransferase-acetate kinase pathway, acetyl-CoA => acetate (M00579)
